Organism: Amborella trichopoda

Inferred computationally, by protein orthology, from the curated rice pathway; names of forms and residue numbers follow that pathway's proteins.

Steps, following the curated links (steps without a link are placed after those that make their inputs):

Step 1: Expression of Hd1 under short day photoperiod
Outputs: LOC18434032
Location: nucleoplasm
Followed by: step 2

Step 2: Expression of Ghd8 under short day photoperiod
Outputs: AMTR_s00010p00239530
Location: nucleoplasm
Activators (+): LOC18434032

Step 3: Homodimerization of HAF1
Reaction: 2 LOC18446288 → HAF1 homodimer
Location: nucleoplasm
Where:
  HAF1 homodimer = complex of 2 LOC18446288

Step 4: Binding of HAF1 to Hd1
Reaction: HAF1 homodimer + LOC18434032 → Hd1:HAF1
Location: nucleoplasm
Enzyme or catalyst: HAF1 homodimer, ubiquitin protein ligase activity
Where:
  Hd1:HAF1 = complex of HAF1 homodimer, LOC18434032

Step 5: Ubiquitin mediated degradation of Hd1
Reaction: Hd1:HAF1 → LOC18434032 {ubiquitinylated lysine}
Location: nucleoplasm

Step 6: Formation of LC2:VIL2 complex
Reaction: LOC18435544 + VRN5 → LC2:VIL2
Location: nucleoplasm
Where:
  LC2:VIL2 = complex of LOC18435544, VRN5

Members (5): AMTR_s00010p00239530, LOC18434032, LOC18435544, LOC18446288, VRN5

Name of the pathway: Short day regulated expression of florigens
Plant Reactome R-ATR-8934108; GO: inflorescence development (GO:0010229)

Parent pathway: Inflorescence development